A KEGG organism pathway
Organism: Corynebacterium durum (Prokaryotes > Bacteria > Actinomycetota > Corynebacterium)
Derived from the reference map by orthology, which does not show that the pathway is active here.

[Reaction sequence 1]
1) Pyruvate + Thiamin diphosphate => 2-(alpha-Hydroxyethyl)thiamine diphosphate. Pyruvate + Thiamin diphosphate <=> 2-(alpha-Hydroxyethyl)thiamine diphosphate + CO2 (R00014, EC 1.2.4.1). Catalysed by pyruvate dehydrogenase E1 component: aceE (CDUR_09585).
2) 2-(alpha-Hydroxyethyl)thiamine diphosphate + Enzyme N6-(lipoyl)lysine <=> [Dihydrolipoyllysine-residue acetyltransferase] S-acetyldihydrolipoyllysine + Thiamin diphosphate (R03270, EC 1.2.4.1). Catalysed by pyruvate dehydrogenase E1 component: aceE.
3) [Dihydrolipoyllysine-residue acetyltransferase] S-acetyldihydrolipoyllysine => Acetyl-CoA + Enzyme N6-(dihydrolipoyl)lysine. Acetyl-CoA + Enzyme N6-(dihydrolipoyl)lysine <=> CoA + [Dihydrolipoyllysine-residue acetyltransferase] S-acetyldihydrolipoyllysine (R02569, EC 2.3.1.12). Catalysed by pyruvate dehydrogenase E2 component (dihydrolipoyllysine-residue acetyltransferase): aceF (CDUR_09280).
* Alternative to steps 1-3: Pyruvate => Acetyl-CoA. Pyruvate + CoA + NAD+ <=> Acetyl-CoA + CO2 + NADH + H+ (R00209, EC 1.2.1.104). Catalysed by pyruvate dehydrogenase E1 component: aceE; dihydrolipoyl dehydrogenase: lpd (CDUR_01340); pyruvate dehydrogenase E2 component (dihydrolipoyllysine-residue acetyltransferase): aceF.
4) Enzyme N6-(dihydrolipoyl)lysine <=> Enzyme N6-(lipoyl)lysine. Enzyme N6-(dihydrolipoyl)lysine + NAD+ <=> Enzyme N6-(lipoyl)lysine + NADH + H+ (R07618, EC 1.8.1.4). Catalysed by dihydrolipoyl dehydrogenase: lpd.

[Reaction sequence 2]
1) Octanoyl-[acp] => [Lipoyl-carrier protein E2]-N6-octanoyl-L-lysine. Octanoyl-[acp] + Lipoyl-carrier protein E2 <=> [Lipoyl-carrier protein E2]-N6-octanoyl-L-lysine + Acyl-carrier protein (R12427, EC 2.3.1.181). Catalysed by lipoyl(octanoyl) transferase: lipB (CDUR_09295).
2) [Lipoyl-carrier protein E2]-N6-octanoyl-L-lysine => Enzyme N6-(dihydrolipoyl)lysine. [Lipoyl-carrier protein E2]-N6-octanoyl-L-lysine + [Fe-S] cluster scaffold protein carrying a [4Fe-4S]2+ cluster + 2 S-Adenosyl-L-methionine + 2 Reduced [2Fe-2S] ferredoxin + 8 H+ <=> Enzyme N6-(dihydrolipoyl)lysine + [Fe-S] cluster scaffold protein + 2 Hydrogen sulfide + 4 Fe2+ + 2 L-Methionine + 2 5'-Deoxyadenosine + 2 Oxidized [2Fe-2S] ferredoxin (R12423, EC 2.8.1.8). Catalysed by lipoyl synthase: lipA (CDUR_09320).
3) From the substrate of step 1: Octanoyl-[acp] => [Glycine cleavage system H]-N6-octanoyl-L-lysine. Octanoyl-[acp] + Glycine cleavage system H <=> [Glycine cleavage system H]-N6-octanoyl-L-lysine + Acyl-carrier protein (R12428, EC 2.3.1.181). Catalysed by lipoyl(octanoyl) transferase: lipB.
4) [Glycine cleavage system H]-N6-octanoyl-L-lysine => Dihydrolipoylprotein. [Glycine cleavage system H]-N6-octanoyl-L-lysine + [Fe-S] cluster scaffold protein carrying a [4Fe-4S]2+ cluster + 2 S-Adenosyl-L-methionine + 2 Reduced [2Fe-2S] ferredoxin + 8 H+ <=> Dihydrolipoylprotein + [Fe-S] cluster scaffold protein + 2 Hydrogen sulfide + 4 Fe2+ + 2 L-Methionine + 2 5'-Deoxyadenosine + 2 Oxidized [2Fe-2S] ferredoxin (R12424, EC 2.8.1.8). Catalysed by lipoyl synthase: lipA.

[Further reactions]
* Dihydrolipoylprotein <=> Lipoylprotein. Dihydrolipoylprotein + NAD+ <=> Lipoylprotein + NADH + H+ (R03815, EC 1.8.1.4). Catalysed by dihydrolipoyl dehydrogenase: lpd.
* 2-Oxoglutarate + Thiamin diphosphate => 3-Carboxy-1-hydroxypropyl-ThPP. 2-Oxoglutarate + Thiamin diphosphate <=> 3-Carboxy-1-hydroxypropyl-ThPP + CO2 (R00621, EC 1.2.4.2). Catalysed by multifunctional 2-oxoglutarate metabolism enzyme: odhA (CDUR_04950).
* 3-Carboxy-1-hydroxypropyl-ThPP + Enzyme N6-(lipoyl)lysine <=> [Dihydrolipoyllysine-residue succinyltransferase] S-succinyldihydrolipoyllysine + Thiamin diphosphate (R03316, EC 1.2.4.2). Catalysed by multifunctional 2-oxoglutarate metabolism enzyme: odhA.
* [Dihydrolipoyllysine-residue succinyltransferase] S-succinyldihydrolipoyllysine => Succinyl-CoA + Enzyme N6-(dihydrolipoyl)lysine. Succinyl-CoA + Enzyme N6-(dihydrolipoyl)lysine <=> CoA + [Dihydrolipoyllysine-residue succinyltransferase] S-succinyldihydrolipoyllysine (R02570, EC 2.3.1.61). Catalysed by multifunctional 2-oxoglutarate metabolism enzyme: odhA.

Name of this pathway: Lipoic acid metabolism - Corynebacterium durum
KEGG pathway cdur00785
Class: Metabolism > Metabolism of cofactors and vitamins

[Modules complete in this genome]
* Pyruvate oxidation, pyruvate => acetyl-CoA (M00307)
* Lipoic acid biosynthesis, plants and bacteria, octanoyl-ACP => dihydrolipoyl-E2/H (M00881)
